Styrene degradation - Luteibacter aegosomaticola
KEGG pathway laes00643
Organism: Luteibacter aegosomaticola (Prokaryotes > Bacteria > other Gammaproteobacteria > Luteibacter)
Derived from the reference map by orthology, which does not show that the pathway is active here.
Class: Metabolism > Xenobiotics biodegradation and metabolism

Reactions
  Homogentisate => 4-Maleylacetoacetate. Homogentisate + Oxygen <=> 4-Maleylacetoacetate (R02519, EC 1.13.11.5). Catalysed by homogentisate 1,2-dioxygenase: hmgA (L2Y96_04655).
  4-Maleylacetoacetate <=> 4-Fumarylacetoacetate (R03181, EC 5.2.1.2). Catalysed by maleylacetoacetate isomerase: maiA (L2Y96_04740).
  4-Fumarylacetoacetate => Fumarate + Acetoacetate. Acetoacetate + Fumarate <=> 4-Fumarylacetoacetate + H2O (R01364, EC 3.7.1.2). Catalysed by fumarylacetoacetate (FAA) hydrolase: L2Y96_04660.
  Acrylic acid => Propenoyl-CoA. Acetyl-CoA + Acrylic acid <=> Acetate + Propenoyl-CoA (R05509, EC 2.8.3.12). Catalysed by glutaconate CoA-transferase, subunit A: L2Y96_21290; glutaconate CoA-transferase, subunit B: L2Y96_21295.
  Acrylamide => Acrylic acid. Acrylic acid + Ammonia <=> Acrylamide + H2O (R05551, EC 3.5.1.4). Catalysed by amidase: L2Y96_08895.
  2-Phenylacetamide => Phenylacetic acid. 2-Phenylacetamide + H2O <=> Phenylacetic acid + Ammonia (R02540, EC 3.5.1.4). Catalysed by amidase: L2Y96_08895.
